# Starch and sucrose metabolism - Tigriopus californicus (tidepool copepod)
KEGG pathway tcf00500
Organism: Tigriopus californicus (tidepool copepod) (Eukaryotes > Animals > other Arthropods > Crustaceans)
Projected from a reference pathway through KEGG orthologs, so not all of it need apply to this organism.
Only part of this genome's gene assignments is listed here.
Class: Metabolism > Carbohydrate metabolism

[Glycogen biosynthesis, glucose-1P => glycogen/starch (module M00854, complete in this genome)]
1. D-Glucose 1-phosphate => UDP-glucose. UTP + D-Glucose 1-phosphate <=> Diphosphate + UDP-glucose (R00289, EC 2.7.7.9). Catalysed by UTP--glucose-1-phosphate uridylyltransferase: UGP (131890320).
2. UDP-glucose => Amylose. UDP-glucose + Amylose <=> UDP + Amylose (R00292, EC 2.4.1.11). Catalysed by glycogen synthase: GlyS (131877545); glycogenin: Gyg (131879769).
3. From the substrate of step 1: D-Glucose 1-phosphate => ADP-glucose. Reaction R00948.
4. ADP-glucose => Amylose. Reaction R02421.
5. Amylose <=> Starch (R02110, EC 2.4.1.18). Catalysed by 1,4-alpha-glucan branching enzyme: AGBE (131891424).

[Glycogen degradation, glycogen => glucose-6P (module M00855, complete in this genome)]
1. Starch => D-Glucose 1-phosphate. Starch + Orthophosphate <=> Amylose + D-Glucose 1-phosphate (R02111, EC 2.4.1.1). Catalysed by glycogen phosphorylase: 131891142; glycogen debranching enzyme: 131889315.
2. D-Glucose 1-phosphate <=> D-Glucose 6-phosphate (R08639, EC 5.4.2.2). Catalysed by phosphoglucomutase: Pgm1 (131877162).

[Further reactions]
- D-Glucose => D-Glucose 6-phosphate. ATP + D-Glucose <=> ADP + D-Glucose 6-phosphate (R00299, EC 2.7.1.1). Catalysed by hexokinase: Hex-A (131879841), 131881997, 131882103, 131883864, 131888845, 131890255.
- D-Glucose 6-phosphate => D-Glucose. D-Glucose 6-phosphate + H2O <=> D-Glucose + Orthophosphate (R00303, EC 3.1.3.9). Catalysed by glucose-6-phosphatase: G6P (131893588).
- D-Glucose 6-phosphate <=> D-Fructose 6-phosphate (R00771, EC 5.3.1.9). Catalysed by glucose-6-phosphate isomerase: Pgi (131884586).
- UDP-glucose + D-Glucose 6-phosphate => alpha,alpha'-Trehalose 6-phosphate. UDP-glucose + alpha-D-Glucose 6-phosphate <=> UDP + alpha,alpha'-Trehalose 6-phosphate (R02737, EC 2.4.1.15). Catalysed by trehalose 6-phosphate synthase/phosphatase: 131883147.
- alpha,alpha'-Trehalose 6-phosphate => alpha,alpha-Trehalose. alpha,alpha'-Trehalose 6-phosphate + H2O <=> alpha,alpha-Trehalose + Orthophosphate (R02778, EC 3.1.3.12). Catalysed by trehalose 6-phosphate synthase/phosphatase: 131883147.
- Cellulose => Cellobiose. Cellulose + H2O <=> Cellulose + Cellobiose (R02886, EC 3.2.1.91). Catalysed by cellulose 1,4-beta-cellobiosidase: 131879640, 131880068.
- Cellobiose => D-Glucose. Cellobiose + H2O <=> 2 D-Glucose (R00306, EC 3.2.1.21). Catalysed by beta-glucosidase: 131888483.
- Cellulose => Cellodextrin. Cellulose + H2O <=> Cellulose + Cellodextrin (R11307, EC 3.2.1.4). Catalysed by endoglucanase: 131887366.
- Cellodextrin => Cellobiose + D-Glucose. Cellodextrin + (n-2) H2O <=> (n-2) D-Glucose + Cellobiose (R02887, EC 3.2.1.21). Catalysed by beta-glucosidase: 131888483.
- Cellodextrin <=> Cellobiose (R11308, EC 3.2.1.4, 3.2.1.91). Catalysed by endoglucanase: 131887366; cellulose 1,4-beta-cellobiosidase: 131879640, 131880068.
- Starch <=> Dextrin + Maltose (R02112, EC 3.2.1.1). Catalysed by alpha-amylase: 131880551, 131883806.
- Maltose => D-Glucose. Maltose + H2O <=> 2 D-Glucose (R00028, EC 3.2.1.20). Catalysed by alpha-glucosidase: 131877192, 131877897, 131883539.
- Maltodextrin => Maltose. Maltodextrin + H2O <=> Maltose (R11262, EC 3.2.1.1). Catalysed by alpha-amylase: 131880551, 131883806.
- Sucrose => D-Glucose + D-Fructose. Sucrose + H2O <=> D-Fructose + D-Glucose (R00801, EC 3.2.1.20). Catalysed by alpha-glucosidase: 131877192, 131877897, 131883539.
- D-Fructose => D-Fructose 6-phosphate. ATP + D-Fructose <=> ADP + D-Fructose 6-phosphate (R00760, EC 2.7.1.1). Catalysed by hexokinase: Hex-A, 131881997, 131882103, 131883864, 131888845, 131890255.
- 1,3-beta-D-Glucan => D-Glucose. 1,3-beta-D-Glucan + H2O <=> D-Glucose + 1,3-beta-D-Glucan (R00308, EC 3.2.1.58). Catalysed by glucan 1,3-beta-glucosidase: 131877546, 131886149, 131886156.
- beta-D-Glucoside => D-Glucose. beta-D-Glucoside + H2O <=> D-Glucose + ROH (R03527, EC 3.2.1.21). Catalysed by beta-glucosidase: 131888483.

[Other genes on the map]
- Pgm2a (131888156): phosphoglucomutase / phosphopentomutase [K15779; EC 5.4.2.2, 5.4.2.7]

[Modules complete in this genome]
- Glycogen degradation, glycogen => glucose-6P (M00855)
- Glycogen biosynthesis, glucose-1P => glycogen/starch (M00854)
